TRNA-queuosine biosynthesis in Companilactobacillus nantensis DSM 16982

Class: tRNA modification. Proteins placed by automatic annotation (unreviewed entries).

Member: tRNA-guanosine(34) preQ1 transglycosylase (EC 2.4.2.29). Genes: tgt (FD31_GL000658, A0A0R1WN09)
  7-aminomethyl-7-carbaguanine + guanosine(34) in tRNA = 7-aminomethyl-7-carbaguanosine(34) in tRNA + guanine [RHEA:24104]
Member: S-adenosylmethionine:tRNA ribosyltransferase-isomerase (EC 2.4.99.17). Genes: queA (FD31_GL000657, A0A0R1WER6)
  7-aminomethyl-7-carbaguanosine(34) in tRNA + S-adenosyl-L-methionine = epoxyqueuosine(34) in tRNA + adenine + L-methionine + 2 H(+) [RHEA:32155]
